glycolysis > plastid branch > phosphoglucomutase (PGM);glycolysis > cytosolic branch > phosphoglucomutase (PGM)
Chlamydomonas reinhardtii, MapMan bin assignment (MapMan 3, JGI v5.5)

Parent bin: glycolysis > plastid branch > phosphoglucomutase (PGM);glycolysis > cytosolic branch

Genes assigned to this bin (2):
- CHLRE_03g144707v5 (uncharacterized protein)
- CHLRE_06g278210v5 (uncharacterized protein)
